L-kynurenine degradation in Pseudonocardia endophytica

Class: Amino-acid degradation. Proteins placed by automatic annotation (unreviewed entries).

Sub-pathway: L-alanine and anthranilate from L-kynurenine
Step 1 of 1: kynureninase (EC 3.7.1.3). Genes: kynU (EV378_1805, A0A4R1HUP0)
  3-hydroxy-L-kynurenine + H2O = 3-hydroxyanthranilate + L-alanine + H(+) [RHEA:25143]
  L-kynurenine + H2O = anthranilate + L-alanine + H(+) [RHEA:16813]
